Organism: Ruthenibacterium lactatiformans. Proteins placed by automatic annotation (unreviewed entries).

Sub-pathway: D-glyceraldehyde 3-phosphate and glycerone phosphate from D-tagatose 6-phosphate
Step 1 of 2: tagatose-6-phosphate kinase (EC 2.7.1.144). Genes: TQ39_02000 (A0A0D8J217)
  D-tagatofuranose 6-phosphate + ATP = D-tagatofuranose 1,6-bisphosphate + ADP + H(+) [RHEA:12420]

Pathway: D-tagatose 6-phosphate degradation (carbohydrate metabolism) in Ruthenibacterium lactatiformans.
